Organism: Zoysia japonica ssp. nagirizaki
Source: MapMan bin assignment (PLAZA 5.0)

Genes assigned to this bin (2):
- Zjn_sc00017.1.g01560.1.sm.mkhc
- Zjn_sc00037.1.g02500.1.sm.mkhc

MapMan bin: Vesicle trafficking > endocytic trafficking > ESCRT-mediated sorting > ESCRT-III complex > component VPS20
Identifier: 22.4.1.3.1
Parent bin: Vesicle trafficking > endocytic trafficking > ESCRT-mediated sorting > ESCRT-III complex
